Carbohydrate-active enzymes of one genome, by CAZy family (locus or protein name [GenBank protein]).
Glycoside Hydrolases (GH) in 18 proteins; GlycosylTransferases (GT) in 27 proteins; Carbohydrate Esterases (CE) in 2 proteins; Carbohydrate-Binding Modules (CBM) in 3 proteins

GH3 (1): NEE10_07160 (NagZ) [WJS87670.1]
GH23 (3): NEE10_08645 (MltC) [WJS87890.1]; NEE10_04030 [WJS89019.1]; NEE10_07800 (MltF) [WJS87774.1]
GH24 (2): NEE10_05345 [WJS89222.1]; NEE10_04980 [WJS89158.1]
GH29 (1): NEE10_10530 [WJS88155.1]
GH32 (1): NEE10_07615 [WJS87743.1]
GH33 (1): NEE10_10115 [WJS88095.1]
GH35 (1): NEE10_03155 [WJS88889.1]
GH77 (1): NEE10_03405 (MalQ) [WJS88925.1]
GH102 (1): NEE10_04855 (MltA) [WJS89138.1]
GH103 (1): NEE10_05495 [WJS89247.1]
GH108 (1): NEE10_06470 [WJS87561.1]
GH165 (1): NEE10_09300 (fragment) [WJS87978.1]
GHnc (2): NEE10_06760 [WJS87613.1]; NEE10_09465 (MltG) [WJS88005.1]
GT2 (6): NEE10_07250 [WJS87685.1]; NEE10_00495 [WJS88478.1]; NEE10_07195 [WJS87676.1]; NEE10_02070 [WJS88716.1]; NEE10_02440 [WJS88776.1]; NEE10_00490 [WJS88477.1]
GT4 (1): NEE10_02430 [WJS88774.1]
GT5 (1): NEE10_03665 (GlgA) [WJS88966.1]
GT8 (1): NEE10_07190 [WJS87675.1]
GT9 (2): NEE10_02110 [WJS88723.1]; NEE10_01515 (WaaF) [WJS88638.1]
GT19 (2): NEE10_02170 (LpxB) (fragment) [WJS88732.1]; NEE10_02165 (fragment) [WJS88731.1]
GT25 (3): NEE10_02435 (fragment) [WJS88775.1]; NEE10_07185 [WJS87674.1]; NEE10_07180 [WJS87673.1]
GT26 (2): NEE10_07385 (fragment) [WJS87706.1]; NEE10_07380 (fragment) [WJS89373.1]
GT32 (1): NEE10_07550 [WJS87733.1]
GT35 (2): NEE10_05530 [WJS89252.1]; NEE10_02700 (GlgP) [WJS88815.1]
GT51 (3): NEE10_00865 [WJS88531.1]; NEE10_07400 (MrcB) [WJS87708.1]; NEE10_03450 (MtgA) [WJS88933.1]
GT56 (1): NEE10_07395 [WJS87707.1]
GT100 (1): NEE10_02420 [WJS88772.1]
GT119 (1): NEE10_02800 (FtsW) [WJS88832.1]
CE9 (1): NEE10_01795 (NagA) [WJS88678.1]
CE11 (1): NEE10_02835 (LpxC) [WJS88838.1]
CBM48+GH13 (1): NEE10_03655 (GlgX) [WJS88964.1]
CBM50 (2): NEE10_00465 [WJS88474.1]; NEE10_09425 [WJS88001.1]

Name of this entry: Glaesserella parasuis H80.